Pathway: Cyanoamino acid metabolism - Marinimicrobium sp. C6131
KEGG pathway mke00460
Organism: Marinimicrobium sp. C6131 (Prokaryotes > Bacteria > other Gammaproteobacteria > Marinimicrobium)
Projected from a reference pathway through KEGG orthologs, so not all of it need apply to this organism.
Class: Metabolism > Metabolism of other amino acids

## Reactions
* Formamide => Ammonia. Formamide + H2O <=> Formate + Ammonia (R00524, EC 3.5.1.49). Catalysed by formamidase: OOT55_08405.
* 3-Cyano-L-alanine => gamma-Glutamyl-beta-cyanoalanine. 3-Cyano-L-alanine + L-Glutamate <=> gamma-Glutamyl-beta-cyanoalanine + H2O (R03970, EC 2.3.2.2). Catalysed by gamma-glutamyltranspeptidase / glutathione hydrolase: ggt (OOT55_01570), OOT55_15560.
* 3-Aminopropiononitrile => gamma-Glutamyl-beta-aminopropiononitrile. 3-Aminopropiononitrile + L-Glutamate <=> gamma-Glutamyl-beta-aminopropiononitrile + H2O (R03971, EC 2.3.2.2). Catalysed by gamma-glutamyltranspeptidase / glutathione hydrolase: ggt, OOT55_15560.
* Dhurrin => (S)-4-Hydroxymandelonitrile. Dhurrin + H2O <=> (S)-4-Hydroxymandelonitrile + beta-D-Glucose (R10035, EC 3.2.1.21). Catalysed by beta-glucosidase: OOT55_06380, OOT55_12010, bglX (OOT55_15270).
* Glycine <=> L-Serine. 5,10-Methylenetetrahydrofolate + Glycine + H2O <=> Tetrahydrofolate + L-Serine (R00945, EC 2.1.2.1). Catalysed by glycine hydroxymethyltransferase: OOT55_16730.
* Prunasin => Mandelonitrile. Prunasin + H2O <=> Mandelonitrile + D-Glucose (R02558, EC 3.2.1.21). Catalysed by beta-glucosidase: OOT55_06380, OOT55_12010, bglX.
* Amygdalin => Prunasin. Prunasin + D-Glucose <=> Amygdalin + H2O (R02985, EC 3.2.1.21). Catalysed by beta-glucosidase: OOT55_06380, OOT55_12010, bglX.
* Lotaustralin => (2R)-2-Hydroxy-2-methylbutanenitrile. Lotaustralin + H2O <=> (2R)-2-Hydroxy-2-methylbutanenitrile + beta-D-Glucose (R10039, EC 3.2.1.21). Catalysed by beta-glucosidase: OOT55_06380, OOT55_12010, bglX.
* Linamarin => Acetone cyanohydrin. Linamarin + H2O <=> Acetone cyanohydrin + beta-D-Glucose (R10040, EC 3.2.1.21). Catalysed by beta-glucosidase: OOT55_06380, OOT55_12010, bglX.
